Organism: Lupinus albus
Source: MapMan bin assignment (PLAZA 5.0)

Component (2):
Lalb_Chr09g0328121, Lalb_Chr16g0384461

Positioning component (1):
Lalb_Chr06g0161531

MapMan bin: Protein biosynthesis > translation initiation > eIF2A-eIF5B initiator tRNA carrier complex
Identifier: 17.4.3
Parent bin: Protein biosynthesis > translation initiation
Child terms with annotated genes: Protein biosynthesis > translation initiation > eIF2A-eIF5B initiator tRNA carrier complex > component eIF2A (2); Protein biosynthesis > translation initiation > eIF2A-eIF5B initiator tRNA carrier complex > Met-tRNA positioning component eIF5B (1)
